Isopentenyl diphosphate biosynthesis via DXP pathway in Bilophila wadsworthia 3_1_6

Class: Isoprenoid biosynthesis. Proteins placed by automatic annotation (unreviewed entries).

Sub-pathway: isopentenyl diphosphate from 1-deoxy-D-xylulose 5-phosphate
Step 1 of 6: 1-deoxy-D-xylulose-5-phosphate reductoisomerase (EC 1.1.1.267). Genes: dxr (HMPREF0179_00923, E5Y412)
  2-C-methyl-D-erythritol 4-phosphate + NADP(+) = 1-deoxy-D-xylulose 5-phosphate + NADPH + H(+) [RHEA:13717]
Step 3 of 6: 4-(cytidine 5'-diphospho)-2-C-methyl-D-erythritol kinase (EC 2.7.1.148). Genes: ispE (HMPREF0179_02624, E5Y8R8)
  4-CDP-2-C-methyl-D-erythritol + ATP = 4-CDP-2-C-methyl-D-erythritol 2-phosphate + ADP + H(+) [RHEA:18437]
Step 4 of 6: 2-C-methyl-D-erythritol 2,4-cyclodiphosphate synthase (EC 4.6.1.12); 2-C-methyl-D-erythritol 4-phosphate cytidylyltransferase (EC 2.7.7.60). Genes: ispDF (HMPREF0179_01523, E5Y5R0)
  4-CDP-2-C-methyl-D-erythritol 2-phosphate = 2-C-methyl-D-erythritol 2,4-cyclic diphosphate + CMP [RHEA:23864]
  2-C-methyl-D-erythritol 4-phosphate + CTP + H(+) = 4-CDP-2-C-methyl-D-erythritol + diphosphate [RHEA:13429]
Step 5 of 6: (E)-4-hydroxy-3-methylbut-2-enyl-diphosphate synthase (flavodoxin) (EC 1.17.7.3). Genes: ispG (HMPREF0179_01251, E5Y4Y8)
  (2E)-4-hydroxy-3-methylbut-2-enyl diphosphate + oxidized [flavodoxin] + H2O + 2 H(+) = 2-C-methyl-D-erythritol 2,4-cyclic diphosphate + reduced [flavodoxin] [RHEA:43604]
Step 6 of 6: 4-hydroxy-3-methylbut-2-enyl diphosphate reductase (EC 1.17.7.4). Genes: ispH (HMPREF0179_02546, E5Y8M8)
  dimethylallyl diphosphate + 2 oxidized [2Fe-2S]-[ferredoxin] + H2O = (2E)-4-hydroxy-3-methylbut-2-enyl diphosphate + 2 reduced [2Fe-2S]-[ferredoxin] + 2 H(+) [RHEA:24825]
  isopentenyl diphosphate + 2 oxidized [2Fe-2S]-[ferredoxin] + H2O = (2E)-4-hydroxy-3-methylbut-2-enyl diphosphate + 2 reduced [2Fe-2S]-[ferredoxin] + 2 H(+) [RHEA:24488]
